Organism: Petunia axillaris
Source: MapMan bin assignment (PLAZA 5.0)

Genes assigned to this bin (10):
Peaxi162Scf00047g00519, Peaxi162Scf00064g00829, Peaxi162Scf00074g01143, Peaxi162Scf00122g02315, Peaxi162Scf00141g00216, Peaxi162Scf00580g00028, Peaxi162Scf01051g00130, Peaxi162Scf01198g00213, Peaxi162Scf02201g00003, Peaxi162Scf15341g00003

MapMan bin: Chromatin organisation > chromatin structure > DNA bending > architectural protein (HMG-B)
Identifier: 12.1.3.1
Parent bin: Chromatin organisation > chromatin structure > DNA bending
